TRNA-queuosine biosynthesis in Chimaeribacter arupi

Class: tRNA modification. Proteins placed by automatic annotation (unreviewed entries).

Member: preQ1 synthase (EC 1.7.1.13). Genes: queF (CYR34_10875, A0A2N5EN36)
  7-aminomethyl-7-carbaguanine + 2 NADP(+) = 7-cyano-7-carbaguanine + 2 NADPH + 3 H(+) [RHEA:13409]
Member: tRNA-guanosine(34) preQ1 transglycosylase (EC 2.4.2.29). Genes: tgt (CYR34_06695, A0A2N5EQR0)
  7-aminomethyl-7-carbaguanine + guanosine(34) in tRNA = 7-aminomethyl-7-carbaguanosine(34) in tRNA + guanine [RHEA:24104]
Member: S-adenosylmethionine:tRNA ribosyltransferase-isomerase (EC 2.4.99.17). Genes: queA (CYR34_06700, A0A2N5EQS2)
  7-aminomethyl-7-carbaguanosine(34) in tRNA + S-adenosyl-L-methionine = epoxyqueuosine(34) in tRNA + adenine + L-methionine + 2 H(+) [RHEA:32155]
Member: epoxyqueuosine reductase (EC 1.17.99.6). Genes: queG (CYR34_16595, A0A2N5EJX8)
  epoxyqueuosine(34) in tRNA + AH2 = queuosine(34) in tRNA + A + H2O [RHEA:32159]
